Receptor: GPC5
Organism: Gallus gallus

Ligands in cell-cell communication lists:
1. LRRTM4: listed by ConnectomeDB2025; inferred from the human pair; PMID 23911103
2. SHH (Sonic hedgehog protein): listed by ConnectomeDB2025; inferred from the human pair; PMID 21339334
3. WNT3A (Protein Wnt-3a): listed by ConnectomeDB2025; inferred from the human pair; PMID 27157618